# Phenylalanine, tyrosine and tryptophan biosynthesis - Streptococcus lutetiensis
KEGG pathway slu00400
Organism: Streptococcus lutetiensis (Prokaryotes > Bacteria > Bacilli > Streptococcus)
Derived from the reference map by orthology, which does not show that the pathway is active here.
Class: Metabolism > Amino acid metabolism

Shikimate pathway, phosphoenolpyruvate + erythrose-4P => chorismate (module M00022, partly present):
Step 1: Phosphoenolpyruvate + D-Erythrose 4-phosphate => 2-Dehydro-3-deoxy-D-arabino-heptonate 7-phosphate. Phosphoenolpyruvate + D-Erythrose 4-phosphate + H2O <=> 2-Dehydro-3-deoxy-D-arabino-heptonate 7-phosphate + Orthophosphate (R01826, EC 2.5.1.54). Catalysed by 3-deoxy-7-phosphoheptulonate synthase: KE3_1740, KE3_1741.
Step 2: 2-Dehydro-3-deoxy-D-arabino-heptonate 7-phosphate => 3-Dehydroquinate. 2-Dehydro-3-deoxy-D-arabino-heptonate 7-phosphate <=> 3-Dehydroquinate + Orthophosphate (R03083, EC 4.2.3.4). Catalysed by 3-dehydroquinate synthase: KE3_1237.
Step 3: 3-Dehydroquinate <=> 3-Dehydroshikimate. 3-Dehydroquinate <=> 3-Dehydroshikimate + H2O (R03084, EC 4.2.1.10). Catalysed by 3-dehydroquinate dehydratase I: KE3_1239.
Step 4: 3-Dehydroshikimate <=> Shikimate. Reaction R02413. No gene is listed for this step.
Step 5: Shikimate => Shikimate 3-phosphate. ATP + Shikimate <=> ADP + Shikimate 3-phosphate (R02412, EC 2.7.1.71). Catalysed by shikimate kinase: KE3_1323.
Step 6: Shikimate 3-phosphate <=> 5-O-(1-Carboxyvinyl)-3-phosphoshikimate. Phosphoenolpyruvate + Shikimate 3-phosphate <=> Orthophosphate + 5-O-(1-Carboxyvinyl)-3-phosphoshikimate (R03460, EC 2.5.1.19). Catalysed by 3-phosphoshikimate 1-carboxyvinyltransferase: KE3_1324.
Step 7: 5-O-(1-Carboxyvinyl)-3-phosphoshikimate => Chorismate. 5-O-(1-Carboxyvinyl)-3-phosphoshikimate <=> Chorismate + Orthophosphate (R01714, EC 4.2.3.5). Catalysed by chorismate synthase: KE3_1236.

Phenylalanine biosynthesis, chorismate => phenylpyruvate => phenylalanine (module M00024, partly present):
Step 1: Chorismate <=> Prephenate (R01715, EC 5.4.99.5). Catalysed by chorismate mutase: KE3_1371.
Step 2: Prephenate => Phenylpyruvate. Prephenate <=> Phenylpyruvate + H2O + CO2 (R01373, EC 4.2.1.51). Catalysed by prephenate dehydratase: KE3_1322.
Step 3: Phenylpyruvate <=> L-Phenylalanine. L-Phenylalanine + 2-Oxoglutarate <=> Phenylpyruvate + L-Glutamate (R00694, EC 2.6.1.9). Catalysed by histidinol-phosphate aminotransferase: KE3_1363.

Tyrosine biosynthesis, chorismate => HPP => tyrosine (module M00025, partly present):
Step 1: Chorismate <=> Prephenate. Reaction R01715 (KE3_1371), as in step 1 of module M00024.
Step 2: Prephenate <=> 3-(4-Hydroxyphenyl)pyruvate. Prephenate + NAD+ <=> 3-(4-Hydroxyphenyl)pyruvate + CO2 + NADH + H+ (R01728, EC 1.3.1.12). Catalysed by prephenate dehydrogenase: KE3_1235.
Step 3: 3-(4-Hydroxyphenyl)pyruvate <=> L-Tyrosine. L-Tyrosine + 2-Oxoglutarate <=> 3-(4-Hydroxyphenyl)pyruvate + L-Glutamate (R00734, EC 2.6.1.9). Catalysed by histidinol-phosphate aminotransferase: KE3_1363.

Further reactions:
* N-(5-Phospho-D-ribosyl)anthranilate <=> 1-(2-Carboxyphenylamino)-1-deoxy-D-ribulose 5-phosphate (R03509, EC 5.3.1.24). Catalysed by phosphoribosylanthranilate isomerase: KE3_0542.
* 1-(2-Carboxyphenylamino)-1-deoxy-D-ribulose 5-phosphate <=> Indoleglycerol phosphate. 1-(2-Carboxyphenylamino)-1-deoxy-D-ribulose 5-phosphate <=> Indoleglycerol phosphate + CO2 + H2O (R03508, EC 4.1.1.48). Catalysed by indole-3-glycerol phosphate synthase: KE3_0541.
* L-Arogenate => L-Phenylalanine. L-Arogenate <=> L-Phenylalanine + H2O + CO2 (R00691, EC 4.2.1.51). Catalysed by prephenate dehydratase: KE3_1322.
